Organism: Sodalis ligni. Proteins placed by automatic annotation (unreviewed entries).

Member: galactokinase (EC 2.7.1.6). Genes: galK (EZJ58_2037, A0A4R1NB14)
  alpha-D-galactose + ATP = alpha-D-galactose 1-phosphate + ADP + H(+) [RHEA:13553]
Member: UDP-glucose--hexose-1-phosphate uridylyltransferase (EC 2.7.7.12). Genes: EZJ58_2036 (A0A4R1NGV3)
  alpha-D-galactose 1-phosphate + UDP-alpha-D-glucose = alpha-D-glucose 1-phosphate + UDP-alpha-D-galactose [RHEA:13989]
Member: UDP-glucose 4-epimerase (EC 5.1.3.2). Genes: EZJ58_2035 (A0A4R1N988), EZJ58_5677 (A0A4R1NJN9)
  UDP-alpha-D-glucose = UDP-alpha-D-galactose [RHEA:22168]

Pathway: galactose metabolism (carbohydrate metabolism) in Sodalis ligni.
